# Csgalnact2
Organism: Mus musculus (translated from human by orthology)
Evidence: text mining, prediction, high-throughput screens or automatic expansion of pathway diagrams; not curated as such by hand
Identifier: Q8C1F4
Protein name: Chondroitin sulfate N-acetylgalactosaminyltransferase 2

Text-mined or predicted regulation:
1. Transcription factors without a cited paper, each regulates transcription of Csgalnact2: Ctcf, E2f4, Fos, Gata2, Stat1, Tal1 [PAZAR, DoRothEA confidence D]; Ets1 [ARACNe-GTEx, HOCOMOCO, PAZAR, DoRothEA confidence B]